# Selenocompound metabolism - Gibbsiella quercinecans
KEGG pathway gqu00450
Organism: Gibbsiella quercinecans (Prokaryotes > Bacteria > Enterobacteria > Gibbsiella)
Projected from a reference pathway through KEGG orthologs, so not all of it need apply to this organism.
Class: Metabolism > Metabolism of other amino acids

## Reactions
* L-Selenocysteine => L-Alanine + Hydrogen selenide. L-Selenocysteine + Reduced acceptor <=> Hydrogen selenide + L-Alanine + Acceptor (R03599, EC 4.4.1.16). Catalysed by cysteine desulfurase / selenocysteine lyase: AWC35_07130, AWC35_23095.
* L-Seryl-tRNA(Sec) + Selenophosphoric acid => L-Selenocysteinyl-tRNA(Sec). L-Seryl-tRNA(Sec) + Selenophosphoric acid <=> L-Selenocysteinyl-tRNA(Sec) + Orthophosphate (R08219, EC 2.9.1.1). Catalysed by L-seryl-tRNA(Ser) seleniumtransferase: AWC35_14685.
* Selenate => Adenylyl selenate. ATP + Selenate <=> Diphosphate + Adenylyl selenate (R04929, EC 2.7.7.4). Catalysed by sulfate adenylyltransferase subunit 1: cysN (AWC35_08310); sulfate adenylyltransferase subunit 2: AWC35_08315.
* L-Selenocysteine => L-Selenocystathionine. O-Phosphorylhomoserine + L-Selenocysteine <=> L-Selenocystathionine + Orthophosphate (R04944, EC 2.5.1.48). Catalysed by cystathionine gamma-synthase: AWC35_12185.
* L-Selenocystathionine => Selenohomocysteine. L-Selenocystathionine + H2O <=> Selenohomocysteine + Ammonia + Pyruvate (R04941, EC 4.4.1.13). Catalysed by cysteine-S-conjugate beta-lyase: AWC35_15405; cysteine-S-conjugate beta-lyase: AWC35_00505.
* Selenohomocysteine => L-Selenomethionine. Selenohomocysteine + 5-Methyltetrahydropteroyltri-L-glutamate <=> L-Selenomethionine + Tetrahydropteroyltri-L-glutamate (R09365, EC 2.1.1.13, 2.1.1.14). Catalysed by 5-methyltetrahydrofolate--homocysteine methyltransferase: metH (AWC35_13440); 5-methyltetrahydropteroyltriglutamate--homocysteine methyltransferase: AWC35_10370.
* L-Selenomethionine => Selenomethionyl-tRNA(Met). ATP + L-Selenomethionine + tRNA(Met) <=> AMP + Diphosphate + Selenomethionyl-tRNA(Met) (R04773, EC 6.1.1.10). Catalysed by methionyl-tRNA synthetase: metG (AWC35_04340).
* L-Selenocysteine => L-Selenocystathionine. O-Succinyl-L-homoserine + L-Selenocysteine <=> L-Selenocystathionine + Succinate (R04946, EC 2.5.1.48). Catalysed by cystathionine gamma-synthase: AWC35_12185.
* Selenate => Selenite. Selenite + H2O + Ferricytochrome c <=> Selenate + Ferrocytochrome c (R07229, EC 1.97.1.9). Catalysed by putative selenate reductase: AWC35_02025.
* Selenite => Hydrogen selenide. Hydrogen selenide + 3 NADP+ + 3 H2O <=> Selenite + 3 NADPH + 5 H+ (R03596, EC 1.8.1.9). Catalysed by thioredoxin reductase (NADPH): AWC35_20115.
* Methylselenic acid => Methaneselenol. 2 NADPH + 2 H+ + Methylselenic acid <=> 2 NADP+ + 2 H2O + Methaneselenol (R09372, EC 1.8.1.9). Catalysed by thioredoxin reductase (NADPH): AWC35_20115.
